Protein biosynthesis > translation initiation > Pre-Initiation Complex (PIC) module > eIF3 mRNA-to-PIC binding complex > component eIF3e
Hordeum vulgare, MapMan bin assignment (PLAZA 5.0)

Identifier: 17.4.1.3.5
Parent bin: Protein biosynthesis > translation initiation > Pre-Initiation Complex (PIC) module > eIF3 mRNA-to-PIC binding complex

Genes assigned to this bin (1):
- Horvu_MOREX_5H01G421800
